Organism: Stieleria maiorica. Proteins placed by automatic annotation (unreviewed entries).

Sub-pathway: D-glyceraldehyde 3-phosphate and glycerone phosphate from D-glucose
Step 2 of 4: glucose-6-phosphate isomerase (EC 5.3.1.9). Genes: pgi_1 (Mal15_06040, A0A5B9M8Q3)
  alpha-D-glucose 6-phosphate = beta-D-fructose 6-phosphate [RHEA:11816]
Step 3 of 4: diphosphate--fructose-6-phosphate 1-phosphotransferase (EC 2.7.1.90). Genes: pfp (Mal15_27130, A0A5B9MCA8), pfkA1_2 (Mal15_49720, A0A5B9MMX6)
  beta-D-fructose 6-phosphate + diphosphate = beta-D-fructose 1,6-bisphosphate + phosphate + H(+) [RHEA:13613]
Step 3 of 4: 6-phosphofructokinase (EC 2.7.1.11). Genes: pfkA1_1 (Mal15_08350, A0A5B9MBA2)
  beta-D-fructose 6-phosphate + ATP = beta-D-fructose 1,6-bisphosphate + ADP + H(+) [RHEA:16109]
Step 4 of 4: fructose-bisphosphate aldolase (EC 4.1.2.13). Genes: fda (Mal15_09430, A0A5B9M8B1)
  beta-D-fructose 1,6-bisphosphate = D-glyceraldehyde 3-phosphate + dihydroxyacetone phosphate [RHEA:14729]

Sub-pathway: D-glyceraldehyde 3-phosphate from glycerone phosphate
Step 1 of 1: triose-phosphate isomerase (EC 5.3.1.1). Genes: tpiA (Mal15_47510, A0A5B9MJR1)
  D-glyceraldehyde 3-phosphate = dihydroxyacetone phosphate [RHEA:18585]

Sub-pathway: pyruvate from D-glyceraldehyde 3-phosphate
Step 2 of 5: phosphoglycerate kinase (EC 2.7.2.3). Genes: pgk (Mal15_03330, A0A5B9M824)
  (2R)-3-phosphoglycerate + ATP = (2R)-3-phospho-glyceroyl phosphate + ADP [RHEA:14801]
Step 3 of 5: phosphoglycerate mutase (2,3-diphosphoglycerate-dependent) (EC 5.4.2.11); phosphoglycerate mutase (2,3-diphosphoglycerate-independent) (EC 5.4.2.12). Genes: gpmI (Mal15_22520, A0A5B9MBS0)
  (2R)-2-phosphoglycerate = (2R)-3-phosphoglycerate [RHEA:15901]
Step 4 of 5: phosphopyruvate hydratase (EC 4.2.1.11). Genes: eno (Mal15_27660, A0A5B9MBP8)
  (2R)-2-phosphoglycerate = phosphoenolpyruvate + H2O [RHEA:10164]
Step 5 of 5: pyruvate kinase (EC 2.7.1.40). Genes: pyk_1 (Mal15_47820, A0A5B9MJU1), pyk_2 (Mal15_66030, A0A5B9MM63)
  pyruvate + ATP = phosphoenolpyruvate + ADP + H(+) [RHEA:18157]

Pathway: glycolysis (carbohydrate degradation) in Stieleria maiorica.
